Organism: Secale cereale
Source: MapMan bin assignment (PLAZA 5.0)

Component DSP1 (2):
GWHGASIY042286, GWHGASIY013269

Component DSP3/SIEL (5):
GWHGASIY021385, GWHGASIY022145, GWHGASIY036517, GWHGASIY038617, GWHGASIY043766

Component DSP4 (4):
GWHGASIY017147, GWHGASIY017151, GWHGASIY017725, GWHGASIY043047

Nuclease component CPSF73-I (6):
GWHGASIY038703, GWHGASIY037005, GWHGASIY027912, GWHGASIY036775, GWHGASIY036831, GWHGASIY040882

MapMan bin: RNA processing > RNA 3'-end processing > snRNA maturation > DSP snRNA processing complex
Identifier: 16.3.2.1
Parent bin: RNA processing > RNA 3'-end processing > snRNA maturation
Child terms with annotated genes: RNA processing > RNA 3'-end processing > snRNA maturation > DSP snRNA processing complex > component DSP1 (2); RNA processing > RNA 3'-end processing > snRNA maturation > DSP snRNA processing complex > component DSP3/SIEL (5); RNA processing > RNA 3'-end processing > snRNA maturation > DSP snRNA processing complex > component DSP4 (4); RNA processing > RNA 3'-end processing > snRNA maturation > DSP snRNA processing complex > nuclease component CPSF73-I (6)
